Pathway: Glyoxylate and dicarboxylate metabolism - Eublepharis macularius (Leopard gecko)
KEGG pathway emc00630
Organism: Eublepharis macularius (Leopard gecko) (Eukaryotes > Animals > Reptiles > Squamata)
Genes are placed on KEGG's reference pathway by orthology. The organism may not use every step.
Class: Metabolism > Carbohydrate metabolism

[Propanoyl-CoA metabolism, propanoyl-CoA => succinyl-CoA (module M00741, complete in this genome)]
Step 1: Propanoyl-CoA => (S)-Methylmalonyl-CoA. ATP + Propanoyl-CoA + HCO3- <=> ADP + Orthophosphate + (S)-Methylmalonyl-CoA (R01859, EC 6.4.1.3). Catalysed by propionyl-CoA carboxylase alpha subunit: PCCA (129325661); propionyl-CoA carboxylase beta subunit: PCCB (129331924).
Step 2: (S)-Methylmalonyl-CoA => (R)-Methylmalonyl-CoA. (R)-Methylmalonyl-CoA <=> (S)-Methylmalonyl-CoA (R02765, EC 5.1.99.1). Catalysed by methylmalonyl-CoA/ethylmalonyl-CoA epimerase: MCEE (129345479).
Step 3: (R)-Methylmalonyl-CoA <=> Succinyl-CoA (R00833, EC 5.4.99.2). Catalysed by methylmalonyl-CoA mutase: MMUT (129335868).

[Photorespiration (module M00532, partly present)]
Step 1: D-Ribulose 1,5-bisphosphate => 2-Phosphoglycolate + 3-Phospho-D-glycerate. Reaction R03140. No gene is listed for this step.
Step 2: 2-Phosphoglycolate => Glycolate. 2-Phosphoglycolate + H2O <=> Glycolate + Orthophosphate (R01334, EC 3.1.3.18). Catalysed by phosphoglycolate phosphatase: PGP (129340095).
Step 3: Glycolate + Oxygen <=> Glyoxylate + Hydrogen peroxide (R00475, EC 1.1.3.15). Catalysed by (S)-2-hydroxy-acid oxidase: HAO1 (129344039), HAO2 (129345398).
Step 4: Hydrogen peroxide => Oxygen. 2 Hydrogen peroxide <=> Oxygen + 2 H2O (R00009, EC 1.11.1.6). Catalysed by catalase: CAT (129324248).
Step 5: From the product of step 3: Glyoxylate + L-Glutamate => 2-Oxoglutarate + Glycine. Glycine + 2-Oxoglutarate <=> Glyoxylate + L-Glutamate (R00372, EC 2.6.1.44). Catalysed by alanine-glyoxylate transaminase / (R)-3-amino-2-methylpropionate-pyruvate transaminase: AGXT2 (129334440); alanine-glyoxylate transaminase / serine-glyoxylate transaminase / serine-pyruvate transaminase: AGXT (129332413).
  Alternative to step 5: Glyoxylate => Glycine. L-Alanine + Glyoxylate <=> Pyruvate + Glycine (R00369, EC 2.6.1.44). Catalysed by alanine-glyoxylate transaminase / (R)-3-amino-2-methylpropionate-pyruvate transaminase: AGXT2; alanine-glyoxylate transaminase / serine-glyoxylate transaminase / serine-pyruvate transaminase: AGXT.
Step 6: Glycine => L-Serine. 5,10-Methylenetetrahydrofolate + Glycine + H2O <=> Tetrahydrofolate + L-Serine (R00945, EC 2.1.2.1). Catalysed by glycine hydroxymethyltransferase: SHMT1 (129340660), SHMT2 (129346367).
Step 7: L-Serine + Glyoxylate <=> Hydroxypyruvate + Glycine (R00588, EC 2.6.1.45). Catalysed by alanine-glyoxylate transaminase / serine-glyoxylate transaminase / serine-pyruvate transaminase: AGXT.
Step 8: Hydroxypyruvate => D-Glycerate. D-Glycerate + NAD+ <=> Hydroxypyruvate + NADH + H+ (R01388, EC 1.1.1.81). Catalysed by glyoxylate/hydroxypyruvate reductase: GRHPR (129334264). Alternatively: D-Glycerate + NADP+ <=> Hydroxypyruvate + NADPH + H+ (R01392, EC 1.1.1.79, 1.1.1.81). Catalysed by glyoxylate/hydroxypyruvate reductase: GRHPR.
Step 9: D-Glycerate => 3-Phospho-D-glycerate. Reaction R01514. No gene is listed for this step.
Step 10: From the product of step 7: Glycine => Ammonia. Glycine + Tetrahydrofolate + NAD+ <=> 5,10-Methylenetetrahydrofolate + Ammonia + CO2 + NADH + H+ (R01221, EC 1.4.1.27). Catalysed by glycine cleavage system P protein (glycine dehydrogenase): GLDC (129334485); dihydrolipoyl dehydrogenase: DLD (129336106); glycine cleavage system T protein (aminomethyltransferase): AMT (129328831); glycine cleavage system H protein: GCSH (129344010).

[Glyoxylate cycle (module M00012, partly present)]
Step 1: Acetyl-CoA + Oxaloacetate <=> Citrate. Citrate + CoA <=> Acetyl-CoA + H2O + Oxaloacetate (R00351, EC 2.3.3.1). Catalysed by citrate synthase: CS (129327444).
Step 2: Citrate <=> cis-Aconitate. Citrate <=> cis-Aconitate + H2O (R01325, EC 4.2.1.3). Catalysed by aconitate hydratase: ACO1 (129334782), ACO2 (129335691).
Step 3: cis-Aconitate <=> Isocitrate. Isocitrate <=> cis-Aconitate + H2O (R01900, EC 4.2.1.3). Catalysed by aconitate hydratase: ACO1, ACO2.
Step 4: Isocitrate => Glyoxylate. Reaction R00479. No gene is listed for this step.
Step 5: Acetyl-CoA + Glyoxylate => (S)-Malate. Reaction R00472 or R00473 then R10612. No gene is listed for this step.
Step 6: (S)-Malate <=> Oxaloacetate. (S)-Malate + NAD+ <=> Oxaloacetate + NADH + H+ (R00342, EC 1.1.1.37). Catalysed by malate dehydrogenase: MDH1 (129337274); malate dehydrogenase: MDH2 (129345078).

[Further reactions]
  Acetyl-CoA => Acetoacetyl-CoA. 2 Acetyl-CoA <=> CoA + Acetoacetyl-CoA (R00238, EC 2.3.1.9). Catalysed by acetyl-CoA C-acetyltransferase: ACAT2 (129323570), ACAT1 (129325535).
  (2S)-Ethylmalonyl-CoA <=> (2R)-Ethylmalonyl-CoA (R09979, EC 5.1.99.1). Catalysed by methylmalonyl-CoA/ethylmalonyl-CoA epimerase: MCEE.
  Glycolate <=> Glyoxylate. Glycolate + NADP+ <=> Glyoxylate + NADPH + H+ (R00465, EC 1.1.1.79). Catalysed by glyoxylate/hydroxypyruvate reductase: GRHPR.
  L-Glutamate => L-Glutamine. ATP + L-Glutamate + Ammonia <=> ADP + Orthophosphate + L-Glutamine (R00253, EC 6.3.1.2). Catalysed by glutamine synthetase: GLUL (129329988), 129342658.
  Hydroxypyruvate <=> 2-Hydroxy-3-oxopropanoate (R01394, EC 5.3.1.22). Catalysed by hydroxypyruvate isomerase: HYI (129330620).
  D-Glycerate => 2-Phospho-D-glycerate. D-Glycerate + ATP <=> 2-Phospho-D-glycerate + ADP (R08572, EC 2.7.1.165). Catalysed by glycerate 2-kinase: GLYCTK (129326948).
  Acetate => Acetyl-CoA. ATP + Acetate + CoA <=> AMP + Diphosphate + Acetyl-CoA (R00235, EC 6.2.1.1). Catalysed by acetyl-CoA synthetase: 129323761, ACSS2 (129329645), ACSS1 (129342097).
  4-Hydroxy-2-oxoglutarate <=> Pyruvate + Glyoxylate (R00470, EC 4.1.3.16). Catalysed by 4-hydroxy-2-oxoglutarate aldolase: HOGA1 (129331742).
  N-Formylderivatives => Formate. L-Formylkynurenine + H2O <=> Formate + L-Kynurenine (R01959, EC 3.5.1.9). Catalysed by arylformamidase: AFMID (129326977).

[Modules complete in this genome]
  Propanoyl-CoA metabolism, propanoyl-CoA => succinyl-CoA (M00741)
  Glycine cleavage system (M00621)
